Ubiquinone biosynthesis in Tepidimonas thermarum

Class: Cofactor biosynthesis. Proteins placed by automatic annotation (unreviewed entries).

Member: 4-hydroxybenzoate polyprenyltransferase (EC 2.5.1.39). Genes: ubiA (Tther_00992, A0A554X3R6)
  all-trans-octaprenyl diphosphate + 4-hydroxybenzoate = 4-hydroxy-3-(all-trans-octaprenyl)benzoate + diphosphate [RHEA:27782]
Member: 2-methoxy-6-polyprenyl-1,4-benzoquinol methylase (EC 2.1.1.201); demethylmenaquinone methyltransferase (EC 2.1.1.163). Genes: ubiE (Tther_00505, A0A554X6Q9)
  a 2-methoxy-6-(all-trans-polyprenyl)benzene-1,4-diol + S-adenosyl-L-methionine = a 5-methoxy-2-methyl-3-(all-trans-polyprenyl)benzene-1,4-diol + S-adenosyl-L-homocysteine + H(+) [RHEA:28286]
  a 2-demethylmenaquinol + S-adenosyl-L-methionine = a menaquinol + S-adenosyl-L-homocysteine + H(+) [RHEA:42640]
Member: 3-demethylubiquinol 3-O-methyltransferase (EC 2.1.1.64); 2-polyprenyl-6-hydroxyphenol methylase (EC 2.1.1.222). Genes: ubiG (Tther_02559, A0A554WTL7)
  a 3-demethylubiquinol + S-adenosyl-L-methionine = a ubiquinol + S-adenosyl-L-homocysteine + H(+) [RHEA:44380]
  a 3-(all-trans-polyprenyl)benzene-1,2-diol + S-adenosyl-L-methionine = a 2-methoxy-6-(all-trans-polyprenyl)phenol + S-adenosyl-L-homocysteine + H(+) [RHEA:31411]
Member: 3-demethoxyubiquinol 3-hydroxylase (EC 1.14.99.60). Genes: coq7 (Tther_02053, A0A554WY35)
  a 5-methoxy-2-methyl-3-(all-trans-polyprenyl)benzene-1,4-diol + AH2 + O2 = a 3-demethylubiquinol + A + H2O [RHEA:50908]
Other members. Genes: ubiI (Tther_01347, A0A554X1H7), ubiB (Tther_00508, A0A554X6J0)
